XMP biosynthesis via de novo pathway in Methyloprofundus sedimenti

Class: Purine metabolism. Proteins placed by automatic annotation (unreviewed entries).

Sub-pathway: XMP from IMP
Step 1 of 1: IMP dehydrogenase (EC 1.1.1.205). Genes: guaB (AU255_02930, A0A1V8M5Q0)
  IMP + NAD(+) + H2O = XMP + NADH + H(+) [RHEA:11708]
